Pyruvate fermentation in Candidatus Enterococcus wittei

Class: Fermentation. Proteins placed by automatic annotation (unreviewed entries).

Sub-pathway: formate from pyruvate
Step 1 of 1: formate C-acetyltransferase (EC 2.3.1.54). Genes: A5844_000328 (A0A2C9XPI1)
  formate + acetyl-CoA = pyruvate + CoA [RHEA:11844]
